L-histidine degradation into L-glutamate in Paenibacillus dendritiformis C454

Class: Amino-acid degradation. Proteins placed by automatic annotation (unreviewed entries).

Sub-pathway: N-formimidoyl-L-glutamate from L-histidine
Step 1 of 3: histidine ammonia-lyase (EC 4.3.1.3). Genes: hutH (PDENDC454_04856, H3SBT5)
  L-histidine = trans-urocanate + NH4(+) [RHEA:21232]
Step 2 of 3: urocanate hydratase (EC 4.2.1.49). Genes: hutU (PDENDC454_04866, H3SBT7)
  4-imidazolone-5-propanoate = trans-urocanate + H2O [RHEA:13101]
Step 3 of 3: imidazolonepropionase (EC 3.5.2.7). Genes: hutI (PDENDC454_04871, H3SBT8)
  4-imidazolone-5-propanoate + H2O = N-formimidoyl-L-glutamate [RHEA:23660]

Sub-pathway: L-glutamate from N-formimidoyl-L-glutamate (hydrolase route)
Step 1 of 1: formimidoylglutamase (EC 3.5.3.8). Genes: hutG (PDENDC454_00825, H3S9G5)
  N-formimidoyl-L-glutamate + H2O = formamide + L-glutamate [RHEA:22492]
